Pathway: Other glycan degradation - Weissella koreensis
KEGG pathway wko00511
Organism: Weissella koreensis (Prokaryotes > Bacteria > Bacilli > Weissella)
The steps and any description are KEGG's general ones. This genome's genes are matched to them by orthology.
Class: Metabolism > Glycan biosynthesis and metabolism

Genes
* WKK_02300: beta-galactosidase small subunit [K01190; EC 3.2.1.23]
* WKK_02305: glycoside hydrolase family 2 [K01190; EC 3.2.1.23]
* WKK_01885: N-acetyl-beta-hexosaminidase [K12373; EC 3.2.1.52]
